Spermidine biosynthesis in Dechloromonas denitrificans

Class: Amine and polyamine biosynthesis. Proteins placed by automatic annotation (unreviewed entries).

Sub-pathway: spermidine from putrescine
Step 1 of 1: spermidine synthase (EC 2.5.1.16). Genes: speE (AT959_20000, A0A133XDU7)
  S-adenosyl 3-(methylsulfanyl)propylamine + putrescine = S-methyl-5'-thioadenosine + spermidine + H(+) [RHEA:12721]
